Organism: Alysiella filiformis DSM 16848. Proteins placed by automatic annotation (unreviewed entries).

Sub-pathway: dTMP from thymine
Step 1 of 2: thymidine phosphorylase (EC 2.4.2.4); pyrimidine-nucleoside phosphorylase (EC 2.4.2.2). Genes: deoA (SAMN02746062_00603, A0A286E6D4)
  thymidine + phosphate = 2-deoxy-alpha-D-ribose 1-phosphate + thymine [RHEA:16037]

Pathway: dTMP biosynthesis via salvage pathway (pyrimidine metabolism) in Alysiella filiformis DSM 16848.
